A KEGG organism pathway
Organism: Serratia sarumanii (Prokaryotes > Bacteria > Enterobacteria > Serratia)
Derived from the reference map by orthology, which does not show that the pathway is active here.
Only part of this genome's gene assignments is listed here.

Reaction sequence 1 (genes listed for only part of it)
1. GTP => Formamidopyrimidine nucleoside triphosphate. GTP + H2O <=> Formamidopyrimidine nucleoside triphosphate (R00428, EC 3.5.4.16). Catalysed by GTP cyclohydrolase IA: folE (SSARUM_001490); GTP cyclohydrolase IB: folE2 (SSARUM_002529).
2. Formamidopyrimidine nucleoside triphosphate => 2,5-Diaminopyrimidine nucleoside triphosphate. Formamidopyrimidine nucleoside triphosphate + H2O <=> 2,5-Diaminopyrimidine nucleoside triphosphate + Formate (R05046, EC 3.5.4.16). Catalysed by GTP cyclohydrolase IA: folE; GTP cyclohydrolase IB: folE2.
3. 2,5-Diaminopyrimidine nucleoside triphosphate <=> 2,5-Diamino-6-(5'-triphosphoryl-3',4'-trihydroxy-2'-oxopentyl)-amino-4-oxopyrimidine (R05048, EC 3.5.4.16). Catalysed by GTP cyclohydrolase IA: folE; GTP cyclohydrolase IB: folE2.
4. 2,5-Diamino-6-(5'-triphosphoryl-3',4'-trihydroxy-2'-oxopentyl)-amino-4-oxopyrimidine => 7,8-Dihydroneopterin 3'-triphosphate. 7,8-Dihydroneopterin 3'-triphosphate + H2O <=> 2,5-Diamino-6-(5'-triphosphoryl-3',4'-trihydroxy-2'-oxopentyl)-amino-4-oxopyrimidine (R04639, EC 3.5.4.16). Catalysed by GTP cyclohydrolase IA: folE; GTP cyclohydrolase IB: folE2.
5. 7,8-Dihydroneopterin 3'-triphosphate => Dihydroneopterin phosphate. 7,8-Dihydroneopterin 3'-triphosphate + H2O <=> Dihydroneopterin phosphate + Diphosphate (R04638, EC 3.6.1.67). Catalysed by dihydroneopterin triphosphate diphosphatase: nudB (SSARUM_002707).
6. Dihydroneopterin phosphate => 7,8-Dihydroneopterin. Reaction R04621.
* Alternative to steps 5-6: 7,8-Dihydroneopterin 3'-triphosphate => 7,8-Dihydroneopterin. 7,8-Dihydroneopterin 3'-triphosphate + 3 H2O <=> 7,8-Dihydroneopterin + 3 Orthophosphate (R04620, EC 3.1.3.1). Catalysed by alkaline phosphatase: phoA (SSARUM_001464), SSARUM_004106.
7. 7,8-Dihydroneopterin => 6-(Hydroxymethyl)-7,8-dihydropterin. 7,8-Dihydroneopterin <=> Glycolaldehyde + 6-(Hydroxymethyl)-7,8-dihydropterin (R03504, EC 4.1.2.25). Catalysed by 7,8-dihydroneopterin aldolase/epimerase/oxygenase: folB (SSARUM_004115).
8. 6-(Hydroxymethyl)-7,8-dihydropterin => 6-Hydroxymethyl-7,8-dihydropterin diphosphate. ATP + 6-(Hydroxymethyl)-7,8-dihydropterin <=> AMP + 6-Hydroxymethyl-7,8-dihydropterin diphosphate (R03503, EC 2.7.6.3). Catalysed by 2-amino-4-hydroxy-6-hydroxymethyldihydropteridine diphosphokinase: folK (SSARUM_003987).
9. From the product of step 7: 6-(Hydroxymethyl)-7,8-dihydropterin => Dihydropteroate. 6-(Hydroxymethyl)-7,8-dihydropterin + 4-Aminobenzoate <=> Dihydropteroate + H2O (R03066, EC 2.5.1.15). Catalysed by dihydropteroate synthase: folP (SSARUM_000379).
10. From the product of step 8: 6-Hydroxymethyl-7,8-dihydropterin diphosphate => Dihydropteroate. 6-Hydroxymethyl-7,8-dihydropterin diphosphate + 4-Aminobenzoate <=> Diphosphate + Dihydropteroate (R03067, EC 2.5.1.15). Catalysed by dihydropteroate synthase: folP.
11. Dihydropteroate => Dihydrofolate. ATP + Dihydropteroate + L-Glutamate <=> ADP + Orthophosphate + Dihydrofolate (R02237, EC 6.3.2.12, 6.3.2.17). Catalysed by dihydrofolate synthase / folylpolyglutamate synthase: folC (SSARUM_003313).
12. Dihydrofolate <=> Tetrahydrofolate. Tetrahydrofolate + NAD+ <=> Dihydrofolate + NADH + H+ (R00936, EC 1.5.1.3). Catalysed by dihydrofolate reductase: folA (SSARUM_000648); dihydromonapterin reductase / dihydrofolate reductase: folM (SSARUM_002489). Alternatively: Tetrahydrofolate + NADP+ <=> Dihydrofolate + NADPH + H+ (R00939, EC 1.5.1.3). Catalysed by dihydrofolate reductase: folA; dihydromonapterin reductase / dihydrofolate reductase: folM.

Reaction sequence 2
1. GTP => Formamidopyrimidine nucleoside triphosphate. Reaction R00428 (folE, folE2), as in step 1 of reaction sequence 1.
2. Formamidopyrimidine nucleoside triphosphate => 2,5-Diaminopyrimidine nucleoside triphosphate. Reaction R05046 (folE, folE2), as in step 2 of reaction sequence 1.
3. 2,5-Diaminopyrimidine nucleoside triphosphate => 2,5-Diamino-6-(5'-triphosphoryl-3',4'-trihydroxy-2'-oxopentyl)-amino-4-oxopyrimidine. Reaction R05048 (folE, folE2), as in step 3 of reaction sequence 1.
4. 2,5-Diamino-6-(5'-triphosphoryl-3',4'-trihydroxy-2'-oxopentyl)-amino-4-oxopyrimidine => 7,8-Dihydroneopterin 3'-triphosphate. Reaction R04639 (folE, folE2), as in step 4 of reaction sequence 1.
5. 7,8-Dihydroneopterin 3'-triphosphate => 6-Carboxy-5,6,7,8-tetrahydropterin. 7,8-Dihydroneopterin 3'-triphosphate + H2O <=> 6-Carboxy-5,6,7,8-tetrahydropterin + Acetaldehyde + Triphosphate (R09959, EC 4.1.2.50). Catalysed by 6-pyruvoyltetrahydropterin/6-carboxytetrahydropterin synthase: queD (SSARUM_000734).
6. 6-Carboxy-5,6,7,8-tetrahydropterin => 7-Carboxy-7-carbaguanine. 6-Carboxy-5,6,7,8-tetrahydropterin <=> 7-Carboxy-7-carbaguanine + Ammonia (R10002, EC 4.3.99.3). Catalysed by 7-carboxy-7-deazaguanine synthase: queE (SSARUM_000733).
7. 7-Carboxy-7-carbaguanine => 7-Cyano-7-carbaguanine. 2 ATP + Ammonia + 7-Carboxy-7-carbaguanine <=> 2 AMP + 2 Diphosphate + 7-Cyano-7-carbaguanine (R09978, EC 6.3.4.20). Catalysed by 7-cyano-7-deazaguanine synthase: queC (SSARUM_000987).
8. 7-Cyano-7-carbaguanine => 7-Aminomethyl-7-carbaguanine. 7-Aminomethyl-7-carbaguanine + 2 NADP+ <=> 7-Cyano-7-carbaguanine + 2 NADPH + 2 H+ (R07605, EC 1.7.1.13). Catalysed by 7-cyano-7-deazaguanine reductase: queF (SSARUM_003784), queF (SSARUM_004062).

Reaction sequence 3
1. GTP => (8S)-3',8-Cyclo-7,8-dihydroguanosine 5'-triphosphate. GTP + S-Adenosyl-L-methionine + Reduced acceptor <=> (8S)-3',8-Cyclo-7,8-dihydroguanosine 5'-triphosphate + 5'-Deoxyadenosine + L-Methionine + Acceptor (R09394, EC 4.1.99.22). Catalysed by GTP 3',8-cyclase: moaA (SSARUM_001237).
2. (8S)-3',8-Cyclo-7,8-dihydroguanosine 5'-triphosphate => Precursor Z. (8S)-3',8-Cyclo-7,8-dihydroguanosine 5'-triphosphate + H2O <=> Precursor Z + Diphosphate (R11372, EC 4.6.1.17). Catalysed by cyclic pyranopterin monophosphate synthase: moaC (SSARUM_001239).
3. Precursor Z => Molybdopterin. Precursor Z + 2 Thiocarboxy-[sulfur-carrier protein] <=> Molybdopterin + 2 Sulfur-carrier protein (R09395, EC 2.8.1.12). Catalysed by molybdopterin synthase catalytic subunit: moaE (SSARUM_001241).
4. Molybdopterin => Adenylated molybdopterin. ATP + Molybdopterin <=> Diphosphate + Adenylated molybdopterin (R09726, EC 2.7.7.75). Catalysed by molybdopterin adenylyltransferase: moaB (SSARUM_001238); molybdopterin adenylyltransferase: mog (SSARUM_000623).
5. Adenylated molybdopterin => Molybdoenzyme molybdenum cofactor. Adenylated molybdopterin + Molybdate <=> Molybdoenzyme molybdenum cofactor + AMP + H2O (R09735, EC 2.10.1.1). Catalysed by molybdopterin molybdotransferase: moeA (SSARUM_001477).

Further reactions
* GTP => 2,5-Diamino-6-(5-phospho-D-ribosylamino)pyrimidin-4(3H)-one. GTP + 4 H2O <=> Formate + 2,5-Diamino-6-(5-phospho-D-ribosylamino)pyrimidin-4(3H)-one + 2 Orthophosphate (R00425, EC 3.5.4.25). Catalysed by GTP cyclohydrolase II: ribA (SSARUM_002578).
* 7,8-Dihydroneopterin 3'-triphosphate => 6-Pyruvoyltetrahydropterin. 7,8-Dihydroneopterin 3'-triphosphate <=> 6-Pyruvoyltetrahydropterin + Triphosphate (R04286, EC 4.2.3.12). Catalysed by 6-pyruvoyltetrahydropterin/6-carboxytetrahydropterin synthase: queD.
* 7,8-Dihydroneopterin 3'-triphosphate <=> 7,8-Dihydromonapterin 3'-triphosphate (R11082, EC 5.1.99.7). Catalysed by D-erythro-7,8-dihydroneopterin triphosphate epimerase: folX (SSARUM_003303).
* 7,8-Dihydroneopterin => 7,8-Dihydroxanthopterin. 7,8-Dihydroneopterin + Oxygen <=> 7,8-Dihydroxanthopterin + Formate + Glycolaldehyde (R11037, EC 1.13.11.81). Catalysed by 7,8-dihydroneopterin aldolase/epimerase/oxygenase: folB.
* 7,8-Dihydroneopterin <=> 7,8-Dihydromonapterin (R11073, EC 5.1.99.8). Catalysed by 7,8-dihydroneopterin aldolase/epimerase/oxygenase: folB.
* 7,8-Dihydromonapterin => 5,6,7,8-Tetrahydromonapterin. 5,6,7,8-Tetrahydromonapterin + NADP+ <=> 7,8-Dihydromonapterin + NADPH + H+ (R11019, EC 1.5.1.50). Catalysed by dihydromonapterin reductase / dihydrofolate reductase: folM.
* Dihydrofolate <=> Folate. Dihydrofolate + NAD+ <=> Folate + NADH + H+ (R02235, EC 1.5.1.3). Catalysed by dihydrofolate reductase: folA.
* Folate => Tetrahydrofolate. Tetrahydrofolate + 2 NAD+ <=> Folate + 2 NADH + 2 H+ (R00937, EC 1.5.1.3). Catalysed by dihydrofolate reductase: folA.
* Tetrahydrofolate <=> THF-L-glutamate. ATP + Tetrahydrofolate + L-Glutamate <=> ADP + Orthophosphate + THF-L-glutamate (R00942, EC 6.3.2.17). Catalysed by dihydrofolate synthase / folylpolyglutamate synthase: folC.
* Folate => Tetrahydrofolate. Tetrahydrofolate + 2 NADP+ <=> Folate + 2 NADPH + 2 H+ (R00940, EC 1.5.1.3). Catalysed by dihydrofolate reductase: folA.
* Dihydrofolate <=> Folate. Dihydrofolate + NADP+ <=> Folate + NADPH + H+ (R02236, EC 1.5.1.3). Catalysed by dihydrofolate reductase: folA.
* 7,8-Dihydrobiopterin => Tetrahydrobiopterin. Tetrahydrobiopterin + NADP+ <=> 7,8-Dihydrobiopterin + NADPH + H+ (R11765, EC 1.5.1.3). Catalysed by dihydrofolate reductase: folA.
* Molybdoenzyme molybdenum cofactor => Guanylyl molybdenum cofactor. Molybdoenzyme molybdenum cofactor + GTP <=> Guanylyl molybdenum cofactor + Diphosphate (R11581, EC 2.7.7.77). Catalysed by molybdenum cofactor guanylyltransferase: mobA (SSARUM_004758).
* Molybdoenzyme molybdenum cofactor => Cytidylyl molybdenum cofactor. Molybdoenzyme molybdenum cofactor + CTP <=> Cytidylyl molybdenum cofactor + Diphosphate (R11582, EC 2.7.7.76). Catalysed by molybdenum cofactor cytidylyltransferase: SSARUM_004014.
* Chorismate => 4-Amino-4-deoxychorismate. Chorismate + L-Glutamine <=> 4-Amino-4-deoxychorismate + L-Glutamate (R01716, EC 2.6.1.85). Catalysed by para-aminobenzoate synthetase component II: SSARUM_004444; para-aminobenzoate synthetase component I: pabB (SSARUM_002738).
* 4-Amino-4-deoxychorismate => 4-Aminobenzoate. 4-Amino-4-deoxychorismate <=> 4-Aminobenzoate + Pyruvate (R05553, EC 4.1.3.38). Catalysed by 4-amino-4-deoxychorismate lyase: pabC (SSARUM_001837).
* THF-polyglutamate <=> THF-polyglutamate. ATP + THF-polyglutamate(n) + L-Glutamate <=> ADP + Orthophosphate + THF-polyglutamate(n+1) (R04241, EC 6.3.2.17). Catalysed by dihydrofolate synthase / folylpolyglutamate synthase: folC.

This pathway is Folate biosynthesis - Serratia sarumanii.
KEGG pathway ssar00790
Class: Metabolism > Metabolism of cofactors and vitamins

Modules complete in this genome
* Tetrahydrofolate biosynthesis, GTP => THF (M00126)
* Molybdenum cofactor biosynthesis, GTP => molybdenum cofactor (M00880)
* PreQ1 biosynthesis, GTP => 7-Aminomethyl-7-deazaguanine (M00988)
